superpathway of geranylgeranyldiphosphate biosynthesis I (via mevalonate)

Organism: Eutrema salsugineum
Source: EsalsugineumCyc enzyme list, placed on PMN pathways by enzyme name (computationally predicted pathway/genome database)

Reactions in order:
[trans, trans-farnesyl diphosphate biosynthesis]
1. prenyl diphosphate <=> 3-methylbut-3-en-1-yl diphosphate (EC 5.3.3.2; IPPISOM-RXN)
   enzyme: isopentenyl-diphosphate Delta-isomerase, encoded by THHALV10020933M.G, THHALV10014571M.G, THHALV10018131M.G
2. prenyl diphosphate + 3-methylbut-3-en-1-yl diphosphate => geranyl diphosphate + diphosphate (EC 2.5.1.1; GPPSYN-RXN)
   enzyme: geranyl diphosphate synthase, encoded by THHALV10022745M.G, THHALV10022750M.G, THHALV10000912M.G, THHALV10021022M.G, THHALV10022044M.G, THHALV10022318M.G, THHALV10000201M.G, THHALV10022207M.G, THHALV10025481M.G, THHALV10016708M.G, THHALV10025643M.G
3. geranyl diphosphate + 3-methylbut-3-en-1-yl diphosphate => (2E,6E)-farnesyl diphosphate + diphosphate (EC 2.5.1.10; FPPSYN-RXN)
   enzyme: farnesyl diphosphate synthase, encoded by THHALV10022745M.G, THHALV10022750M.G, THHALV10000912M.G, THHALV10021022M.G, THHALV10022044M.G, THHALV10022318M.G, THHALV10000201M.G, THHALV10022207M.G, THHALV10025481M.G, THHALV10025643M.G
   follows step 1
[geranylgeranyl diphosphate biosynthesis]
4. (2E,6E)-farnesyl diphosphate + 3-methylbut-3-en-1-yl diphosphate => geranylgeranyl diphosphate + diphosphate (EC 2.5.1.29; FARNESYLTRANSTRANSFERASE-RXN)
   enzyme: geranylgeranyl diphosphate synthase, encoded by THHALV10022745M.G, THHALV10022750M.G, THHALV10021022M.G, THHALV10022044M.G, THHALV10007715M.G, THHALV10018616M.G, THHALV10022318M.G, THHALV10000201M.G, THHALV10022207M.G, THHALV10025481M.G, THHALV10025662M.G
[mevalonate pathway I]
5. 2 acetyl-CoA <=> acetoacetyl-CoA + coenzyme A (EC 2.3.1.16, 2.3.1.9; ACETYL-COA-ACETYLTRANSFER-RXN)
   enzyme: acetyl-CoA acetyltransferase, encoded by THHALV10000897M.G, THHALV10004340M.G
6. acetoacetyl-CoA + H2O + acetyl-CoA => H+ + coenzyme A + (S)-3-hydroxy-3-methylglutaryl-CoA (EC 2.3.3.10; HYDROXYMETHYLGLUTARYL-COA-SYNTHASE-RXN)
   enzyme: hydroxymethyl glutaryl-CoA synthase, encoded by THHALV10028643M.G
7. 2 H+ + 2 NADPH + (S)-3-hydroxy-3-methylglutaryl-CoA <=> 2 NADP+ + coenzyme A + (R)-mevalonate (EC 1.1.1.34; 1.1.1.34-RXN)
   enzyme: hydroxymethylglutaryl-CoA reductase, encoded by THHALV10018320M.G, THHALV10022614M.G
8. (R)-mevalonate + ATP <=> H+ + (R)-5-phosphomevalonate + ADP (EC 2.7.1.36; MEVALONATE-KINASE-RXN)
   enzyme: mevalonate kinase, encoded by THHALV10004396M.G
9. (R)-5-phosphomevalonate + ATP <=> (R)-mevalonate diphosphate + ADP (EC 2.7.4.2; PHOSPHOMEVALONATE-KINASE-RXN)
   enzyme: phosphomevalonate kinase, encoded by THHALV10007477M.G
10. (R)-mevalonate diphosphate + ATP => phosphate + CO2 + 3-methylbut-3-en-1-yl diphosphate + ADP (EC 4.1.1.33; DIPHOSPHOMEVALONTE-DECARBOXYLASE-RXN)
   enzyme: diphosphomevalonate decarboxylase, encoded by THHALV10016888M.G, THHALV10023484M.G, THHALV10010411M.G

Genes (27): THHALV10020933M.G, THHALV10014571M.G, THHALV10018131M.G, THHALV10022745M.G, THHALV10022750M.G, THHALV10000912M.G, THHALV10021022M.G, THHALV10022044M.G, THHALV10022318M.G, THHALV10000201M.G, THHALV10022207M.G, THHALV10025481M.G, THHALV10016708M.G, THHALV10025643M.G, THHALV10007715M.G, THHALV10018616M.G, THHALV10025662M.G, THHALV10000897M.G, THHALV10004340M.G, THHALV10028643M.G, THHALV10018320M.G, THHALV10022614M.G, THHALV10004396M.G, THHALV10007477M.G, THHALV10016888M.G, THHALV10023484M.G, THHALV10010411M.G

Identifier: PWY-5910
Synonyms: GGPP biosynthesis
Pathway class: Diterpenoid Biosynthesis; Geranylgeranyl Diphosphate Biosynthesis
Sub-pathways: geranylgeranyl diphosphate biosynthesis; trans, trans-farnesyl diphosphate biosynthesis; mevalonate pathway I
Linked pathways: geranylgeranyl diphosphate -> geranylgeranyl diphosphate + a protein that ends with a CaaL sequence => a geranylgeranylated protein that ends with a CaaL sequence + diphosphate -> geranylgeranyl diphosphate + a protein that ends with a CaaL sequence => a geranylgeranylated protein that ends with a CaaL sequence + diphosphate
Evidence in the reference record: computational

Summary (from the reference record of this pathway):
Geranylgeranyl diphosphate (also known as geranylgeranyl pyrophosphate, or GGPP) is a crucial compound involved in the biosynthesis of a number of classes of metabolites and geranylgeranyl diphosphate is also used in posttranslational modifications of proteins (geranylgeranylation) which is important for membrane adhesion as well as the function of some proteins [PMID 11500541, 16183844]. In Arabidopsis, GGPP can be made in the cytosol, via mevalonate (depicted in this pathway), or in the plastid, via MEP, (shown in superpathway of geranylgeranyl diphosphate biosynthesis II (via MEP)). The GGPP made in these different locations has different fates. In plants, cytosolic GGPP is mainly used in the geranylgeranylation of proteins [PMID 12427975]. The GGPP synthesized in the plastids is an intermediate in the biosynthesis of essentail compounds such as chlorophylls, carotenoids, tocopherols, plastoquinones, and gibberellins [PMID 12427975], as well as a variety of secondary metabolites. GGPP may be synthesized from (2E,6E)-farnesyl diphosphate either by dedicated enzymes, such as the farnesyltranstransferase of Saccharomyces cerevisiae S288C, or by the action of polyprenyl transferases such as the solanesyl diphosphate synthase from Rhodobacter capsulatus or octaprenyl diphosphate synthase from Escherichia coli K12. It should be noted that the building blocks for (2E,6E)-farnesyl diphosphate are synthesized in different organisms by different pathways. While most eukaryotes and some bacteria use the mevalonate pathway I, most bacteria, as well as green algae utilize the methylerythritol phosphate pathway I (as described in the two superpathways superpathway of geranylgeranyldiphosphate biosynthesis I (via mevalonate) and superpathway of geranylgeranyl diphosphate biosynthesis II (via MEP)).
